19 > 2 > 2 > 12 > 3 > 3 > 3
Solanum tuberosum, MapMan bin assignment (Mercator4 v7, UniTato)

Identifier: 19.2.2.12.3.3.3
Parent bin: Protein homeostasis > ubiquitin-proteasome system > ubiquitin-fold protein conjugation > CULLIN-based E3 ubiquitin ligase activities > CUL1-based/SCF E3 ubiquitin ligase complexes > F-BOX regulatory substrate adaptor activities

Genes assigned to this bin (2):
- Soltu.DM.05G019750
- Soltu.DM.01G034440
